Menaquinone biosynthesis in Tenacibaculum gallaicum

Class: Quinol/quinone metabolism. Proteins placed by automatic annotation (unreviewed entries).

Sub-pathway: menaquinol from 1,4-dihydroxy-2-naphthoate
Step 1 of 2: 1,4-dihydroxy-2-naphthoate polyprenyltransferase (EC 2.5.1.74). Genes: menA (C7448_10358, A0A3E0I1D1)
  an all-trans-polyprenyl diphosphate + 1,4-dihydroxy-2-naphthoate + H(+) = a 2-demethylmenaquinol + CO2 + diphosphate [RHEA:26478]
Step 2 of 2: demethylmenaquinone methyltransferase (EC 2.1.1.163). Genes: menG (C7448_107105, A0A3E0HJA3)
  a 2-demethylmenaquinol + S-adenosyl-L-methionine = a menaquinol + S-adenosyl-L-homocysteine + H(+) [RHEA:42640]

Not placed at a step:
Member: 2-succinyl-5-enolpyruvyl-6-hydroxy-3-cyclohexene-1-carboxylic-acid synthase (EC 2.2.1.9). Genes: menD (C7448_11237, A0A3E0HFE5)
  isochorismate + 2-oxoglutarate + H(+) = 5-enolpyruvoyl-6-hydroxy-2-succinyl-cyclohex-3-ene-1-carboxylate + CO2 [RHEA:25593]
Member: 1,4-dihydroxy-2-naphthoyl-CoA synthase (EC 4.1.3.36). Genes: menB (C7448_11234, A0A3E0HFF6)
  2-succinylbenzoyl-CoA + H(+) = 1,4-dihydroxy-2-naphthoyl-CoA + H2O [RHEA:26562]
